A KEGG organism pathway
Organism: Mucilaginibacter ginsenosidivorans (Prokaryotes > Bacteria > Bacteroidota > Mucilaginibacter)
Genes are placed on KEGG's reference pathway by orthology. The organism may not use every step.

Genes:
FRZ54_20610: dihydrofolate reductase [K00287; EC 1.5.1.3]
metH (FRZ54_01625): methionine synthase [K00548; EC 2.1.1.13]
FRZ54_20595: thymidylate synthase [K00560; EC 2.1.1.45]
FRZ54_00420: serine hydroxymethyltransferase [K00600; EC 2.1.2.1]

Name of this pathway: Folate transport and metabolism - Mucilaginibacter ginsenosidivorans
KEGG pathway mgin04981
Class: Organismal Systems > Digestive system
